Organism: Orrella marina. Proteins placed by automatic annotation (unreviewed entries).

Member: preQ1 synthase (EC 1.7.1.13). Genes: queF (DBV39_07330, A0A2R4XIB9)
  7-aminomethyl-7-carbaguanine + 2 NADP(+) = 7-cyano-7-carbaguanine + 2 NADPH + 3 H(+) [RHEA:13409]
Member: tRNA-guanosine(34) preQ1 transglycosylase (EC 2.4.2.29). Genes: tgt (DBV39_08200, A0A2R4XIW6)
  7-aminomethyl-7-carbaguanine + guanosine(34) in tRNA = 7-aminomethyl-7-carbaguanosine(34) in tRNA + guanine [RHEA:24104]
Member: S-adenosylmethionine:tRNA ribosyltransferase-isomerase (EC 2.4.99.17). Genes: queA (DBV39_08195, A0A2R4XIV2)
  7-aminomethyl-7-carbaguanosine(34) in tRNA + S-adenosyl-L-methionine = epoxyqueuosine(34) in tRNA + adenine + L-methionine + 2 H(+) [RHEA:32155]
Member: epoxyqueuosine reductase (EC 1.17.99.6). Genes: queH (DBV39_07220, A0A2R4XIA8)
  epoxyqueuosine(34) in tRNA + AH2 = queuosine(34) in tRNA + A + H2O [RHEA:32159]

Pathway: tRNA-queuosine biosynthesis (trna modification) in Orrella marina.
